Target: Nim1k
Organism: Mus musculus (translated from human by orthology)
Identifier: Q8BHI9
Protein name: Serine/threonine-protein kinase NIM1

Regulation collected from pathway and interaction resources:
1. Nim1k (Serine/threonine-protein kinase NIM1) acts on Nim1k [dbPTM, iPTMnet; PMID 15733851]
2. E2f4 (Transcription factor E2F4) regulates transcription of Nim1k [HTRIdb; PMID 17531812]
3. Hif1a (Hypoxia-inducible factor 1-alpha) regulates transcription of Nim1k [HTRIdb; PMID 19828020]